Bifidobacterium longum BIM B-813D
=================================

Carbohydrate-active enzymes of this genome, by CAZy family (locus or protein name [GenBank protein]).
Taxonomy ID: 216816
Lineage: cellular organisms; Bacteria; Bacillati; Actinomycetota; Actinomycetes; Bifidobacteriales; Bifidobacteriaceae; Bifidobacterium
Glycoside Hydrolases (GH) in 69 proteins; GlycosylTransferases (GT) in 31 proteins; Carbohydrate Esterases (CE) in 2 proteins; Carbohydrate-Binding Modules (CBM) in 11 proteins

GH2 (2): H8S96_05575 [QNL46044.1]; H8S96_06090 (fragment) [QNL46139.1]
GH3 (3): H8S96_05845 [QNL46092.1]; H8S96_01840 [QNL47038.1]; H8S96_03105 [QNL47264.1]
GH5 (2): H8S96_03100 [QNL47263.1]; H8S96_01845 [QNL47039.1]
GH13 (9): H8S96_00595 [QNL46822.1]; H8S96_09195 [QNL47665.1]; H8S96_08505 [QNL46553.1]; H8S96_08475 [QNL46547.1]; H8S96_05140 [QNL45974.1]; H8S96_09205 [QNL46667.1]; H8S96_07805 [QNL46429.1]; H8S96_08455 (fragment) [QNL46543.1]; H8S96_08460 (fragment) [QNL46544.1]
GH20 (1): H8S96_02470 [QNL47151.1]
GH27 (1): H8S96_08945 (fragment) [QNL47662.1]
GH30 (1): H8S96_01835 (fragment) [QNL47573.1]
GH30+CBM13 (1): H8S96_09040 [QNL46643.1]
GH31 (3): H8S96_08535 (fragment) [QNL46556.1]; H8S96_08440 [QNL46540.1]; H8S96_02480 (YicI) [QNL47153.1]
GH32 (2): H8S96_02730 [QNL47197.1]; H8S96_06920 [QNL46288.1]
GH36 (2): H8S96_09265 [QNL46679.1]; H8S96_09200 [QNL46666.1]
GH38 (2): H8S96_03075 [QNL47258.1]; H8S96_03080 [QNL47259.1]
GH42 (3): H8S96_06560 [QNL46225.1]; H8S96_07185 [QNL46324.1]; H8S96_05555 (fragment) [QNL47625.1]
GH43 (10): H8S96_08910 [QNL46621.1]; H8S96_01555 [QNL46986.1]; H8S96_09035 [QNL46642.1]; H8S96_09095 [QNL46652.1]; H8S96_08915 [QNL46622.1]; H8S96_08895 [QNL46618.1]; H8S96_07980 [QNL46461.1]; H8S96_09085 [QNL46650.1]; H8S96_08920 [QNL46623.1]; H8S96_09090 [QNL46651.1]
GH43+CBM22+CBM91 (1): H8S96_00670 [QNL47566.1]
GH43+CBM91 (1): H8S96_01550 [QNL46985.1]
GH43+GH43 (2): H8S96_09075 [QNL46649.1]; H8S96_09080 [QNL47664.1]
GH51 (4): H8S96_06550 [QNL46224.1]; H8S96_06400 [QNL47630.1]; H8S96_08545 [QNL46558.1]; H8S96_01040 [QNL46896.1]
GH77 (1): H8S96_08465 (MalQ) [QNL46545.1]
GH85 (1): H8S96_03110 [QNL47588.1]
GH101+CBM32 (1): H8S96_08175 [QNL46496.1]
GH112 (1): H8S96_01185 (GnpA) [QNL46924.1]
GH120 (1): H8S96_01565 [QNL46988.1]
GH121 (1): H8S96_07985 [QNL46462.1]
GH125 (1): H8S96_03125 [QNL47267.1]
GH127 (2): H8S96_08960 [QNL46629.1]; H8S96_07990 (Hypba1) [QNL46463.1]
GH129 (1): H8S96_04745 [QNL47531.1]
GH136 (1): H8S96_01825 [QNL47036.1]
GH172 (2): H8S96_09225 [QNL46671.1]; H8S96_06470 [QNL46208.1]
GH184 (1): H8S96_05075 [QNL45961.1]
GHnc (1): H8S96_07035 [QNL46308.1]
GT2 (12): H8S96_09335 [QNL46691.1]; H8S96_00250 [QNL46762.1]; H8S96_08640 [QNL46574.1]; H8S96_02410 [QNL47140.1]; H8S96_06865 [QNL46278.1]; H8S96_06855 [QNL47635.1]; H8S96_01370 [QNL46954.1]; H8S96_01380 [QNL46956.1]; H8S96_06845 [QNL47634.1]; H8S96_08070 [QNL46478.1]; H8S96_06840 [QNL46275.1]; H8S96_08805 [QNL46602.1]
GT2+GT111+GT8 (1): H8S96_08800 [QNL46601.1]
GT4 (7): H8S96_06220 [QNL46163.1]; H8S96_04735 (GlgA) [QNL47529.1]; H8S96_06890 [QNL46283.1]; H8S96_06900 [QNL47636.1]; H8S96_06810 [QNL46271.1]; H8S96_06880 [QNL46281.1]; H8S96_06850 [QNL46276.1]
GT28 (1): H8S96_03040 [QNL47253.1]
GT35 (1): H8S96_00210 [QNL46754.1]
GT51 (2): H8S96_06980 [QNL46297.1]; H8S96_08275 [QNL46513.1]
GT111+GT8 (1): H8S96_08820 [QNL46605.1]
GT119 (2): H8S96_03035 (FtsW) [QNL47252.1]; H8S96_08740 [QNL46590.1]
GTnc (1): H8S96_05730 [QNL46070.1]
CE9 (1): H8S96_03170 [QNL47275.1]
CEnc (1): H8S96_00050 [QNL46728.1]
CBM22+GH43+CBM6 (1): H8S96_00665 [QNL46828.1]
CBM48+GH13 (3): H8S96_05600 (GlgX) [QNL47626.1]; H8S96_05690 (GlgB) [QNL46063.1]; H8S96_00855 (GlgX) [QNL46860.1]
CBM50 (1): H8S96_02975 [QNL47240.1]